Isopentenyl diphosphate biosynthesis via mevalonate pathway in Botrytis fragariae

Class: Isoprenoid biosynthesis. Proteins placed by automatic annotation (unreviewed entries).

Sub-pathway: isopentenyl diphosphate from (R)-mevalonate
Step 1 of 3: mevalonate kinase (EC 2.7.1.36). Genes: Bfra_008684 (A0A8H6APY6)
  (R)-mevalonate + ATP = (R)-5-phosphomevalonate + ADP + H(+) [RHEA:17065]
Step 2 of 3: phosphomevalonate kinase (EC 2.7.4.2). Genes: Bfra_005984sa (A0A8H6AS91)
  (R)-5-phosphomevalonate + ATP = (R)-5-diphosphomevalonate + ADP [RHEA:16341]
Step 3 of 3: diphosphomevalonate decarboxylase (EC 4.1.1.33). Genes: Bfra_011163 (A0A8H6EEM6)
  (R)-5-diphosphomevalonate + ATP = isopentenyl diphosphate + ADP + CO2 + phosphate [RHEA:23732]

Not placed at a step:
Other members. Genes: Bfra_006313 (A0A8H6ENW2)
